One subsystem of Gut microbiome atlas model msp_1662, a genome-scale metabolic model of unclassified Lachnospiraceae (metagenomic species pangenome msp_1662): 11 reactions.
The model file names no subsystems; reactions are grouped by the subsystem or pathway that their identifiers have in BiGG, VMH, KEGG or MetaCyc, so a group may be only a fragment of its pathway.

- H2O + Chitobiose -> 2 N-Acetyl-D-glucosamine in the cytosol. Hexosaminidase (EC 3.2.1.52), no gene assigned.
- CTP + Neu5Ac -> PPi + CMP-N-acetylneuraminate in the cytosol. CTP:N-acylneuraminate cytidylyltransferase (EC 2.7.7.43), no gene assigned.
- D-Glucosamine1-phosphate <-> D-Glucosamine phosphate in the cytosol. D-Glucosamine 1-phosphate 1,6-phosphomutase (EC 5.4.2.10, 5.4.2.2), no gene assigned.
- Acetyl-CoA + D-Glucosamine phosphate -> CoA + H+ + N-Acetyl-D-glucosamine 6-phosphate in the cytosol. Acetyl-CoA:D-glucosamine-6-phosphate N-acetyltransferase (EC 2.3.1.4), no gene assigned.
- CTP + NeuNGc -> PPi + CMP-NeuNGc in the cytosol. CTP:N-acylneuraminate cytidylyltransferase (EC 2.7.7.43), no gene assigned.
- Acetyl-CoA + D-Glucosamine1-phosphate -> CoA + H+ + N-Acetyl-D-glucosamine1-phosphate in the cytosol. Acetyl-CoA:D-glucosamine-1-phosphate N-acetyltransferase (EC 2.3.1.157, 2.3.1.4), no gene assigned.
- UTP + N-Acetyl-D-glucosamine1-phosphate <-> PPi + UDP-N-acetylglucosamine in the cytosol. UTP:N-acetyl-alpha-D-glucosamine-1-phosphate uridylyltransferase (EC 2.7.7.23), no gene assigned.
- UDP-N-acetylglucosamine + Phosphoenolpyruvate <-> Phosphate + H+ + UDP-N-acetylglucosamine enolpyruvate in the cytosol. Phosphoenolpyruvate:UDP-N-acetyl-D-glucosamine (EC 2.5.1.7), no gene assigned.
- NADH + H+ + UDP-N-acetylglucosamine enolpyruvate -> NAD + UDP-MurNAc in the cytosol. UDP-N-acetylmuramate:NADP+ oxidoreductase (EC 1.1.1.158), no gene assigned.
- NADPH + H+ + UDP-N-acetylglucosamine enolpyruvate -> NADP + UDP-MurNAc in the cytosol. UDP-N-acetylmuramate:NADP+ oxidoreductase (EC 1.1.1.158), no gene assigned.
- H2O + 2 NAD + UDP-N-acetyl-D-galactosamine -> 2 NADH + 3 H+ + UDP-N-acetyl-D-galactosaminuronic acid in the cytosol. rxn04703 (EC 1.1.1.-), no gene assigned.

Subsystem: Amino sugar and nucleotide sugar metabolism